Transport in Mycobacterium lepromatosis Mx1 22A
Subsystem of EMBL GEMs Mycobacterium lepromatosis Mx1 22A, a genome-scale metabolic model of Mycobacterium lepromatosis Mx1 22A. It holds 40 reactions and 20 genes.
The model file names no subsystems; reactions are grouped by the subsystem or pathway that their identifiers have in BiGG, VMH, KEGG or MetaCyc, so a group may be only a fragment of its pathway.

- Acetyl-cystine-bimane [cytosol] ⇌ Acetyl-cystine-bimane [extracellular space]. ACYSBMNt, no gene assigned.
- Beta-Alanine [extracellular space] + H+ [extracellular space] → Beta-Alanine [cytosol] + H+ [cytosol]. Beta Alanine transport in via proton symport, encoded by WP_050039347.1.
- Bimane [cytosol] ⇌ Bimane [extracellular space]. BMNt, no gene assigned.
- Calcium [cytosol] + H+ [extracellular space] ⇌ H+ [cytosol] + Calcium [extracellular space]. Calcium transport inout via proton antiporter, encoded by WP_045843023.1.
- H+ [extracellular space] + L-Citrulline [extracellular space] ⇌ L-Citrulline [cytosol] + H+ [cytosol]. Citrulline reversible transport via proton symport, no gene assigned.
- Citrate [extracellular space] + H+ [extracellular space] + Zinc [extracellular space] → Citrate [cytosol] + H+ [cytosol] + Zinc [cytosol]. Citrate transport in via Zn complex, no gene assigned.
- H+ [cytosol] + 2 Chloride [extracellular space] ⇌ 2 Chloride [cytosol] + H+ [extracellular space]. Chloride transport via proton antiport (2:1) (periplasm), no gene assigned.
- Dodecanoate (n-C12:0) [periplasm] + H+ [periplasm] → Dodecanoate (n-C12:0) [cytosol] + H+ [cytosol]. Dodecanoate transport via proton symport, no gene assigned.
- ATP [cytosol] + H2O [cytosol] + Cys-Gly [extracellular space] → ADP [cytosol] + Cys-Gly [cytosol] + H+ [cytosol] + Phosphate [cytosol]. Dipeptide transport via ABC system  cgly, no gene assigned.
- ATP [cytosol] + H2O [cytosol] + Fe2+ [extracellular space] → ADP [cytosol] + Fe2+ [cytosol] + H+ [cytosol] + Phosphate [cytosol]. Iron (II) transport via ABC system, encoded by WP_045842618.1 or WP_045843172.1.
- ATP [cytosol] + H2O [cytosol] + D-Glucose [extracellular space] → ADP [cytosol] + D-Glucose [cytosol] + H+ [cytosol] + Phosphate [cytosol]. D-glucose transport via ABC system (EC 3.6.3.17), encoded by WP_045842893.1 and WP_045842894.1 and WP_045842952.1.
- D-Glucuronate [extracellular space] + H+ [extracellular space] ⇌ D-Glucuronate [cytosol] + H+ [cytosol]. D-glucuronate transport via proton symport, reversible, no gene assigned.
- ATP [cytosol] + H2O [cytosol] + L-Glutamine [extracellular space] → ADP [cytosol] + L-Glutamine [cytosol] + H+ [cytosol] + Phosphate [cytosol]. L-glutamine transport via ABC system (EC 3.6.3.21), no gene assigned.
- H+ [extracellular space] + 4-Hydroxyphenylacetate [extracellular space] ⇌ H+ [cytosol] + 4-Hydroxyphenylacetate [cytosol]. Ydroxyphenylacetate transport in via proton symporter, no gene assigned.
- Indole 3 acetaldehyde [cytosol] ⇌ Indole 3 acetaldehyde [extracellular space]. Indoleacetaldehyde transport  extracellular, no gene assigned.
- H+ [extracellular space] + Myo-Inositol [extracellular space] ⇌ H+ [cytosol] + Myo-Inositol [cytosol]. Inositol transport in via proton symport, no gene assigned.
- ATP [cytosol] + H2O [cytosol] + Lactose [extracellular space] → ADP [cytosol] + H+ [cytosol] + Lactose [cytosol] + Phosphate [cytosol]. Lactose transport via ABC system (import), encoded by WP_045843392.1 and WP_045843393.1 and WP_082082397.1.
- ATP [cytosol] + H2O [cytosol] + Maltose [extracellular space] → ADP [cytosol] + H+ [cytosol] + Maltose [cytosol] + Phosphate [cytosol]. Maltose transport via ABC system (EC 3.6.3.19), encoded by WP_045842893.1 and WP_045842894.1 and WP_045842952.1.
- ATP [cytosol] + H2O [cytosol] + Maltoheptaose [extracellular space] → ADP [cytosol] + H+ [cytosol] + Maltoheptaose [cytosol] + Phosphate [cytosol]. MALTHPabc, encoded by WP_045842893.1 and WP_045842894.1 and WP_045842952.1.
- Magnesium [extracellular space] → Magnesium [cytosol]. Magnesium transport in/out via permease (no H+), encoded by WP_045842953.1.
- H+ [extracellular space] + Mn2+ [extracellular space] → H+ [cytosol] + Mn2+ [cytosol]. Manganese transport in via proton symport, encoded by WP_045843991.1 or WP_082082414.1.
- 3 H+ [cytosol] + H2O [cytosol] + NADPH [cytosol] + CO2 [periplasm] + Plastoquinone [periplasm] → Bicarbonate [cytosol] + NADP+ [cytosol] + 3 H+ [periplasm] + Plastoquinol [periplasm]. Active co2 transporter facilitator (periplasm), no gene assigned.
- H+ [extracellular space] + Nitrite [extracellular space] ⇌ H+ [cytosol] + Nitrite [cytosol]. Nitrite transport in via proton symport, reversible, no gene assigned.
- H+ [extracellular space] + Nitrate [extracellular space] → H+ [cytosol] + Nitrate [cytosol]. Nitrate transport in via proton symport, no gene assigned.
- H+ [periplasm] + Undecaprenyl diphosphate galactose-rhamnose-mannose-abequose-acetyl [cytosol] → H+ [cytosol] + Undecaprenyl diphosphate galactose-rhamnose-mannose-abequose-acetyl [periplasm]. O-antigen unit (O5) translocase, no gene assigned.
- Undecaprenyl diphosphate galactose-rhamnose-mannose-abequose-acetyl [periplasm] → Undecaprenyl diphosphate galactose-rhamnose-mannose-abequose-acetyl [extracellular space]. O-antigen unit (O5) translocase, no gene assigned.
- H+ [extracellular space] + Phenylacetic acid [extracellular space] ⇌ H+ [cytosol] + Phenylacetic acid [cytosol]. PACt2r, no gene assigned.
- Phthiocerol dimycocerosate A (Mtb) [cytosol] → Phthiocerol dimycocerosate A (Mtb) [extracellular space]. Pdima translocase, encoded by WP_045842277.1.
- ATP [cytosol] + H2O [cytosol] + Phosphate [extracellular space] → ADP [cytosol] + H+ [cytosol] + 2 Phosphate [cytosol]. Phosphate transport via ABC system (EC 3.6.3.27), encoded by WP_045842672.1 or WP_045843658.1.
- Phenol phthiocerol dimycocerosate (Mtb) [cytosol] → Phenol phthiocerol dimycocerosate (Mtb) [extracellular space]. Ppdima translocase, encoded by WP_045842277.1.
- ATP [cytosol] + H2O [cytosol] + D-Ribose [extracellular space] → ADP [cytosol] + H+ [cytosol] + Phosphate [cytosol] + D-Ribose [cytosol]. D-ribose transport via ABC system (EC 3.6.3.17), encoded by WP_045842893.1 and WP_045842894.1 and WP_045842952.1.
- Sulfur [extracellular space] ⇌ Sulfur [cytosol]. Sulfur diffusion, spontaneous (no gene).
- ATP [cytosol] + H2O [cytosol] + Trehalose [extracellular space] → ADP [cytosol] + H+ [cytosol] + Phosphate [cytosol] + Trehalose [cytosol]. Trehalose  transport via ABC system, encoded by WP_045842893.1 and WP_045842894.1 and WP_045842952.1.
- ATP [cytosol] + H2O [cytosol] + D-Xylose [extracellular space] → ADP [cytosol] + H+ [cytosol] + Phosphate [cytosol] + D-Xylose [cytosol]. D-xylose transport via ABC system, encoded by WP_045842893.1 and WP_045842894.1 and WP_045842952.1.
- ATP [cytosol] + H2O [cytosol] + Co2+ [extracellular space] → ADP [cytosol] + Co2+ [cytosol] + H+ [cytosol] + Phosphate [cytosol]. Cobalt transport via ABC system, encoded by WP_045842733.1 and WP_045842737.1.
- Co2+ [cytosol] ⇌ Co2+ [extracellular space]. Cobalt (Co+2) transport via diffusion (extracellular to cytoplasm), encoded by WP_045842953.1.
- ATP [cytosol] + H2O [cytosol] + Cu2+ [extracellular space] → ADP [cytosol] + Cu2+ [cytosol] + H+ [cytosol] + Phosphate [cytosol]. Copper transport via ABC system (EC 3.6.3.4), encoded by WP_045843549.1.
- ATP [cytosol] + Cu2+ [cytosol] + H2O [cytosol] → ADP [cytosol] + H+ [cytosol] + Phosphate [cytosol] + Cu2+ [extracellular space]. Copper export via ATPase (EC 3.6.3.4), encoded by WP_045843549.1.
- Potassium [extracellular space] → Potassium [cytosol]. Potassium transport via uniport (facilitated diffusion), no gene assigned.
- Potassium [cytosol] + Sodium [extracellular space] → Sodium [cytosol] + Potassium [extracellular space]. NAKtr, encoded by WP_045842691.1.

Genes: WP_050039347.1, WP_045843023.1, WP_045842733.1, WP_045842737.1, WP_045842953.1, WP_045843549.1, WP_045842618.1, WP_045843172.1, WP_045842893.1, WP_045842894.1, WP_045842952.1, WP_045843392.1, WP_045843393.1, WP_082082397.1, WP_045843991.1, WP_082082414.1, WP_045842691.1, WP_045842277.1, WP_045842672.1, WP_045843658.1